Organism: Solanum pennellii
Source: PlantRegMap (part 1 of 3)
Method: promoter scan with the factor's binding motif, no further support

Genes with the motif in their promoter (5028):
Sopen00g001020, Sopen00g001030, Sopen00g001060, Sopen00g001100, Sopen00g001490, Sopen00g002670, Sopen00g003100, Sopen00g003220, Sopen00g003260, Sopen00g003600, Sopen00g003610, Sopen00g003710, Sopen00g003960, Sopen00g004190, Sopen00g004280, Sopen00g004310, Sopen00g004350, Sopen00g004570, Sopen00g004730, Sopen00g004890, Sopen00g005230, Sopen00g005730, Sopen00g005760, Sopen00g006430, Sopen00g007080,
Sopen00g007180, Sopen00g007600, Sopen00g007720, Sopen00g007960, Sopen00g007990, Sopen00g008240, Sopen00g008330, Sopen00g008400, Sopen00g008580, Sopen00g008730, Sopen00g009260, Sopen00g009420, Sopen00g009430, Sopen00g009470, Sopen00g009810, Sopen00g010110, Sopen00g010180, Sopen00g010510, Sopen00g010550, Sopen00g011090, Sopen00g011970, Sopen00g012550, Sopen00g012600, Sopen00g012820, Sopen00g012950,
Sopen00g013540, Sopen00g013750, Sopen00g013800, Sopen00g013820, Sopen00g013830, Sopen00g013960, Sopen00g013980, Sopen00g014090, Sopen01g001030, Sopen01g001150, Sopen01g001170, Sopen01g001290, Sopen01g001300, Sopen01g001340, Sopen01g001450, Sopen01g001600, Sopen01g001660, Sopen01g001700, Sopen01g001830, Sopen01g001860, Sopen01g001940, Sopen01g001970, Sopen01g002110, Sopen01g002170, Sopen01g002300,
Sopen01g002320, Sopen01g002350, Sopen01g002420, Sopen01g002640, Sopen01g002670, Sopen01g002680, Sopen01g002750, Sopen01g002820, Sopen01g002940, Sopen01g002960, Sopen01g003020, Sopen01g003040, Sopen01g003120, Sopen01g003170, Sopen01g003220, Sopen01g003280, Sopen01g003420, Sopen01g003440, Sopen01g003540, Sopen01g003590, Sopen01g003840, Sopen01g004000, Sopen01g004070, Sopen01g004080, Sopen01g004120,
Sopen01g004170, Sopen01g004210, Sopen01g004230, Sopen01g004360, Sopen01g004370, Sopen01g004450, Sopen01g004560, Sopen01g004570, Sopen01g004580, Sopen01g004920, Sopen01g004930, Sopen01g005010, Sopen01g005020, Sopen01g005090, Sopen01g005100, Sopen01g005140, Sopen01g005150, Sopen01g005170, Sopen01g005250, Sopen01g005310, Sopen01g005320, Sopen01g005370, Sopen01g005390, Sopen01g005450, Sopen01g005500,
Sopen01g005540, Sopen01g005610, Sopen01g005840, Sopen01g005860, Sopen01g005950, Sopen01g006140, Sopen01g006270, Sopen01g006350, Sopen01g006570, Sopen01g006580, Sopen01g006680, Sopen01g006710, Sopen01g006730, Sopen01g006760, Sopen01g006810, Sopen01g006950, Sopen01g006960, Sopen01g007250, Sopen01g007300, Sopen01g007400, Sopen01g007410, Sopen01g007430, Sopen01g007550, Sopen01g007650, Sopen01g007680,
Sopen01g007690, Sopen01g008140, Sopen01g008190, Sopen01g008210, Sopen01g008250, Sopen01g008490, Sopen01g008850, Sopen01g008890, Sopen01g008900, Sopen01g008990, Sopen01g009020, Sopen01g009390, Sopen01g009460, Sopen01g009680, Sopen01g009860, Sopen01g010070, Sopen01g010120, Sopen01g010150, Sopen01g010590, Sopen01g010860, Sopen01g010910, Sopen01g010980, Sopen01g011020, Sopen01g011060, Sopen01g011170,
Sopen01g011260, Sopen01g011270, Sopen01g011300, Sopen01g011410, Sopen01g011590, Sopen01g011600, Sopen01g011670, Sopen01g011830, Sopen01g011840, Sopen01g012080, Sopen01g012150, Sopen01g012160, Sopen01g012230, Sopen01g012300, Sopen01g012450, Sopen01g012610, Sopen01g012900, Sopen01g012930, Sopen01g013190, Sopen01g013210, Sopen01g013250, Sopen01g013440, Sopen01g013480, Sopen01g013800, Sopen01g013820,
Sopen01g013860, Sopen01g013970, Sopen01g014260, Sopen01g014290, Sopen01g014320, Sopen01g014330, Sopen01g014500, Sopen01g014650, Sopen01g014690, Sopen01g014820, Sopen01g014880, Sopen01g015000, Sopen01g015030, Sopen01g015200, Sopen01g015400, Sopen01g015430, Sopen01g015600, Sopen01g015630, Sopen01g015670, Sopen01g015960, Sopen01g016090, Sopen01g016220, Sopen01g016360, Sopen01g016470, Sopen01g016550,
Sopen01g016750, Sopen01g016870, Sopen01g016930, Sopen01g016960, Sopen01g017000, Sopen01g017250, Sopen01g017550, Sopen01g017560, Sopen01g017660, Sopen01g017800, Sopen01g018000, Sopen01g018270, Sopen01g018480, Sopen01g018550, Sopen01g018600, Sopen01g018740, Sopen01g018830, Sopen01g018840, Sopen01g019010, Sopen01g019090, Sopen01g019190, Sopen01g019200, Sopen01g019210, Sopen01g019270, Sopen01g019330,
Sopen01g019540, Sopen01g019870, Sopen01g020120, Sopen01g020130, Sopen01g020220, Sopen01g020270, Sopen01g020290, Sopen01g020370, Sopen01g020540, Sopen01g020630, Sopen01g020740, Sopen01g020770, Sopen01g020940, Sopen01g020950, Sopen01g021060, Sopen01g021080, Sopen01g021160, Sopen01g021550, Sopen01g021620, Sopen01g021660, Sopen01g021810, Sopen01g021910, Sopen01g022220, Sopen01g022330, Sopen01g022350,
Sopen01g022360, Sopen01g022390, Sopen01g022500, Sopen01g022520, Sopen01g022590, Sopen01g022790, Sopen01g023170, Sopen01g023220, Sopen01g023280, Sopen01g023490, Sopen01g023630, Sopen01g023650, Sopen01g024110, Sopen01g024160, Sopen01g024270, Sopen01g024480, Sopen01g024510, Sopen01g024530, Sopen01g024670, Sopen01g024710, Sopen01g024840, Sopen01g024860, Sopen01g025080, Sopen01g025150, Sopen01g025260,
Sopen01g025280, Sopen01g025410, Sopen01g025640, Sopen01g025690, Sopen01g025730, Sopen01g025750, Sopen01g026070, Sopen01g026110, Sopen01g026250, Sopen01g026500, Sopen01g026550, Sopen01g026600, Sopen01g026770, Sopen01g026820, Sopen01g026870, Sopen01g026950, Sopen01g027120, Sopen01g027180, Sopen01g027240, Sopen01g027280, Sopen01g027320, Sopen01g027340, Sopen01g027460, Sopen01g027510, Sopen01g027590,
Sopen01g027660, Sopen01g027820, Sopen01g027880, Sopen01g028350, Sopen01g028370, Sopen01g028470, Sopen01g028480, Sopen01g028490, Sopen01g028730, Sopen01g028740, Sopen01g028860, Sopen01g028990, Sopen01g029030, Sopen01g029040, Sopen01g029140, Sopen01g029250, Sopen01g029410, Sopen01g029520, Sopen01g029540, Sopen01g029570, Sopen01g029600, Sopen01g029700, Sopen01g029710, Sopen01g029750, Sopen01g029840,
Sopen01g029860, Sopen01g029890, Sopen01g029920, Sopen01g030020, Sopen01g030050, Sopen01g030070, Sopen01g030210, Sopen01g030370, Sopen01g030390, Sopen01g030420, Sopen01g030470, Sopen01g030480, Sopen01g030590, Sopen01g030750, Sopen01g030790, Sopen01g030900, Sopen01g030910, Sopen01g030960, Sopen01g030980, Sopen01g031010, Sopen01g031100, Sopen01g031120, Sopen01g031220, Sopen01g031450, Sopen01g031470,
Sopen01g031690, Sopen01g031710, Sopen01g031850, Sopen01g031950, Sopen01g031990, Sopen01g032020, Sopen01g032190, Sopen01g032240, Sopen01g032310, Sopen01g032340, Sopen01g032470, Sopen01g032550, Sopen01g032790, Sopen01g032810, Sopen01g032880, Sopen01g032950, Sopen01g032980, Sopen01g033030, Sopen01g033040, Sopen01g033100, Sopen01g033110, Sopen01g033140, Sopen01g033260, Sopen01g033340, Sopen01g033420,
Sopen01g033480, Sopen01g033570, Sopen01g033630, Sopen01g033640, Sopen01g033650, Sopen01g033790, Sopen01g033810, Sopen01g033860, Sopen01g034010, Sopen01g034030, Sopen01g034050, Sopen01g034130, Sopen01g034190, Sopen01g034210, Sopen01g034230, Sopen01g034250, Sopen01g034310, Sopen01g034340, Sopen01g034530, Sopen01g034540, Sopen01g034560, Sopen01g034630, Sopen01g034750, Sopen01g034800, Sopen01g034860,
Sopen01g034930, Sopen01g034950, Sopen01g034960, Sopen01g035020, Sopen01g035170, Sopen01g035340, Sopen01g035350, Sopen01g035370, Sopen01g035440, Sopen01g035470, Sopen01g035510, Sopen01g035560, Sopen01g035620, Sopen01g035630, Sopen01g035680, Sopen01g035780, Sopen01g035850, Sopen01g035890, Sopen01g035900, Sopen01g035950, Sopen01g035990, Sopen01g036030, Sopen01g036070, Sopen01g036330, Sopen01g036480,
Sopen01g036560, Sopen01g036620, Sopen01g036680, Sopen01g036710, Sopen01g036960, Sopen01g037030, Sopen01g037040, Sopen01g037060, Sopen01g037100, Sopen01g037120, Sopen01g037130, Sopen01g037140, Sopen01g037180, Sopen01g037200, Sopen01g037250, Sopen01g037260, Sopen01g037370, Sopen01g037400, Sopen01g037420, Sopen01g037430, Sopen01g037560, Sopen01g037690, Sopen01g037780, Sopen01g037860, Sopen01g037870,
Sopen01g037960, Sopen01g038000, Sopen01g038090, Sopen01g038140, Sopen01g038300, Sopen01g038320, Sopen01g038380, Sopen01g038490, Sopen01g038500, Sopen01g038540, Sopen01g038570, Sopen01g038600, Sopen01g038640, Sopen01g038720, Sopen01g038740, Sopen01g038770, Sopen01g038830, Sopen01g038840, Sopen01g038870, Sopen01g038940, Sopen01g038950, Sopen01g038980, Sopen01g039020, Sopen01g039030, Sopen01g039060,
Sopen01g039140, Sopen01g039220, Sopen01g039270, Sopen01g039380, Sopen01g039440, Sopen01g039480, Sopen01g039500, Sopen01g039590, Sopen01g039660, Sopen01g039700, Sopen01g039720, Sopen01g039880, Sopen01g040010, Sopen01g040050, Sopen01g040200, Sopen01g040250, Sopen01g040290, Sopen01g040430, Sopen01g040480, Sopen01g040490, Sopen01g040650, Sopen01g040660, Sopen01g040690, Sopen01g040790, Sopen01g040800,
Sopen01g040810, Sopen01g040850, Sopen01g040860, Sopen01g040960, Sopen01g041150, Sopen01g041170, Sopen01g041220, Sopen01g041270, Sopen01g041370, Sopen01g041430, Sopen01g041440, Sopen01g041480, Sopen01g041510, Sopen01g041770, Sopen01g041810, Sopen01g041870, Sopen01g041890, Sopen01g041910, Sopen01g041960, Sopen01g042070, Sopen01g042080, Sopen01g042090, Sopen01g042290, Sopen01g042470, Sopen01g042700,
Sopen01g042740, Sopen01g042780, Sopen01g042830, Sopen01g042920, Sopen01g042930, Sopen01g043040, Sopen01g043110, Sopen01g043130, Sopen01g043310, Sopen01g043400, Sopen01g043440, Sopen01g043630, Sopen01g043640, Sopen01g043730, Sopen01g043810, Sopen01g043920, Sopen01g043930, Sopen01g044010, Sopen01g044070, Sopen01g044100, Sopen01g044130, Sopen01g044220, Sopen01g044240, Sopen01g044340, Sopen01g044460,
Sopen01g044530, Sopen01g044540, Sopen01g044640, Sopen01g044700, Sopen01g044720, Sopen01g044740, Sopen01g044760, Sopen01g044780, Sopen01g044810, Sopen01g044840, Sopen01g044880, Sopen01g044900, Sopen01g044930, Sopen01g044940, Sopen01g044950, Sopen01g045010, Sopen01g045030, Sopen01g045120, Sopen01g045200, Sopen01g045210, Sopen01g045250, Sopen01g045300, Sopen01g045350, Sopen01g045390, Sopen01g045410,
Sopen01g045470, Sopen01g045560, Sopen01g045610, Sopen01g045620, Sopen01g045690, Sopen01g045730, Sopen01g045750, Sopen01g045790, Sopen01g045880, Sopen01g045920, Sopen01g045980, Sopen01g046110, Sopen01g046140, Sopen01g046180, Sopen01g046330, Sopen01g046530, Sopen01g046570, Sopen01g046710, Sopen01g046760, Sopen01g046880, Sopen01g047010, Sopen01g047190, Sopen01g047240, Sopen01g047270, Sopen01g047670,
Sopen01g047840, Sopen01g047870, Sopen01g047940, Sopen01g047950, Sopen01g048070, Sopen01g048140, Sopen01g048170, Sopen01g048260, Sopen01g048390, Sopen01g048660, Sopen01g048750, Sopen01g048770, Sopen01g048830, Sopen01g048910, Sopen01g048960, Sopen01g049070, Sopen01g049120, Sopen01g049140, Sopen01g049190, Sopen01g049220, Sopen01g049590, Sopen01g049600, Sopen01g049820, Sopen01g049870, Sopen01g050090,
Sopen01g050130, Sopen01g050190, Sopen01g050230, Sopen01g050240, Sopen01g050280, Sopen01g050360, Sopen01g050370, Sopen01g050470, Sopen01g050530, Sopen01g050640, Sopen01g050670, Sopen01g050740, Sopen01g050840, Sopen01g050890, Sopen01g050910, Sopen01g051000, Sopen01g051060, Sopen01g051140, Sopen01g051290, Sopen01g051320, Sopen01g051380, Sopen01g051440, Sopen01g051450, Sopen01g051540, Sopen01g051570,
Sopen01g051580, Sopen01g051620, Sopen01g051670, Sopen01g051720, Sopen01g051740, Sopen01g051840, Sopen01g051890, Sopen01g051970, Sopen01g051990, Sopen01g052000, Sopen01g052010, Sopen01g052060, Sopen01g052080, Sopen01g052090, Sopen01g052150, Sopen01g052160, Sopen01g052220, Sopen01g052300, Sopen01g052370, Sopen01g052380, Sopen01g052460, Sopen01g052550, Sopen01g052560, Sopen01g052590, Sopen01g052610,
Sopen01g052900, Sopen01g052970, Sopen01g053050, Sopen01g053080, Sopen01g053200, Sopen01g053210, Sopen01g053250, Sopen01g053300, Sopen01g053310, Sopen01g053380, Sopen01g053390, Sopen01g053460, Sopen01g053490, Sopen01g053500, Sopen01g053550, Sopen01g053560, Sopen01g053640, Sopen01g053650, Sopen01g053720, Sopen01g053730, Sopen01g053740, Sopen01g053780, Sopen01g053880, Sopen01g053950, Sopen01g053970,
Sopen01g053980, Sopen01g053990, Sopen01g054120, Sopen01g054140, Sopen01g054200, Sopen01g054220, Sopen02g001060, Sopen02g001100, Sopen02g001110, Sopen02g001450, Sopen02g001480, Sopen02g001530, Sopen02g001650, Sopen02g001990, Sopen02g002330, Sopen02g002340, Sopen02g002370, Sopen02g002380, Sopen02g002590, Sopen02g002650, Sopen02g002750, Sopen02g003070, Sopen02g003110, Sopen02g003160, Sopen02g003390,
Sopen02g003460, Sopen02g003620, Sopen02g003650, Sopen02g003700, Sopen02g003740, Sopen02g003890, Sopen02g004090, Sopen02g004110, Sopen02g004210, Sopen02g004220, Sopen02g004250, Sopen02g004390, Sopen02g004440, Sopen02g004600, Sopen02g004780, Sopen02g004880, Sopen02g004920, Sopen02g005480, Sopen02g005760, Sopen02g005830, Sopen02g005860, Sopen02g005870, Sopen02g005900, Sopen02g005930, Sopen02g006100,
Sopen02g006110, Sopen02g006270, Sopen02g006450, Sopen02g006530, Sopen02g006540, Sopen02g006740, Sopen02g006800, Sopen02g007350, Sopen02g007380, Sopen02g007490, Sopen02g007540, Sopen02g007600, Sopen02g008060, Sopen02g008440, Sopen02g008580, Sopen02g008610, Sopen02g008950, Sopen02g009210, Sopen02g009240, Sopen02g009400, Sopen02g009420, Sopen02g010030, Sopen02g010080, Sopen02g010100, Sopen02g010220,
Sopen02g010250, Sopen02g010280, Sopen02g010340, Sopen02g010370, Sopen02g010520, Sopen02g010720, Sopen02g010760, Sopen02g010800, Sopen02g011290, Sopen02g011310, Sopen02g011350, Sopen02g011410, Sopen02g011600, Sopen02g011770, Sopen02g011820, Sopen02g011880, Sopen02g011930, Sopen02g012100, Sopen02g012210, Sopen02g012300, Sopen02g012430, Sopen02g012520, Sopen02g012570, Sopen02g012800, Sopen02g012840,
Sopen02g012850, Sopen02g013020, Sopen02g013040, Sopen02g013070, Sopen02g013140, Sopen02g013200, Sopen02g013490, Sopen02g013540, Sopen02g013590, Sopen02g013620, Sopen02g013630, Sopen02g013780, Sopen02g013810, Sopen02g014050, Sopen02g014090, Sopen02g014110, Sopen02g014230, Sopen02g014270, Sopen02g014350, Sopen02g014360, Sopen02g014490, Sopen02g014630, Sopen02g014640, Sopen02g014700, Sopen02g014720,
Sopen02g014760, Sopen02g014830, Sopen02g014900, Sopen02g014970, Sopen02g015050, Sopen02g015140, Sopen02g015210, Sopen02g015230, Sopen02g015280, Sopen02g015300, Sopen02g015460, Sopen02g015470, Sopen02g015480, Sopen02g015500, Sopen02g015520, Sopen02g015540, Sopen02g015660, Sopen02g015770, Sopen02g015820, Sopen02g015970, Sopen02g016000, Sopen02g016060, Sopen02g016190, Sopen02g016230, Sopen02g016250,
Sopen02g016350, Sopen02g016380, Sopen02g016460, Sopen02g016470, Sopen02g016510, Sopen02g016580, Sopen02g016640, Sopen02g016660, Sopen02g016670, Sopen02g016680, Sopen02g016770, Sopen02g016790, Sopen02g016880, Sopen02g016890, Sopen02g016910, Sopen02g016980, Sopen02g017040, Sopen02g017100, Sopen02g017110, Sopen02g017220, Sopen02g017270, Sopen02g017300, Sopen02g017480, Sopen02g017650, Sopen02g017870,
Sopen02g018000, Sopen02g018010, Sopen02g018020, Sopen02g018070, Sopen02g018420, Sopen02g018450, Sopen02g018470, Sopen02g018520, Sopen02g018610, Sopen02g018670, Sopen02g018720, Sopen02g018750, Sopen02g018760, Sopen02g018770, Sopen02g018780, Sopen02g018790, Sopen02g018840, Sopen02g018850, Sopen02g018860, Sopen02g018890, Sopen02g019190, Sopen02g019270, Sopen02g019310, Sopen02g019320, Sopen02g019560,
Sopen02g019620, Sopen02g019880, Sopen02g019890, Sopen02g019910, Sopen02g020130, Sopen02g020210, Sopen02g020260, Sopen02g020360, Sopen02g020380, Sopen02g020460, Sopen02g020470, Sopen02g020560, Sopen02g020570, Sopen02g020600, Sopen02g020800, Sopen02g020960, Sopen02g020980, Sopen02g021000, Sopen02g021040, Sopen02g021050, Sopen02g021120, Sopen02g021160, Sopen02g021220, Sopen02g021290, Sopen02g021350,
Sopen02g021470, Sopen02g021490, Sopen02g021530, Sopen02g021560, Sopen02g021580, Sopen02g021590, Sopen02g021640, Sopen02g021750, Sopen02g021780, Sopen02g021900, Sopen02g021910, Sopen02g021930, Sopen02g022020, Sopen02g022040, Sopen02g022070, Sopen02g022540, Sopen02g022580, Sopen02g022640, Sopen02g022750, Sopen02g022770, Sopen02g022810, Sopen02g022920, Sopen02g023030, Sopen02g023060, Sopen02g023080,
Sopen02g023100, Sopen02g023140, Sopen02g023170, Sopen02g023270, Sopen02g023310, Sopen02g023380, Sopen02g023390, Sopen02g023430, Sopen02g023450, Sopen02g023460, Sopen02g023620, Sopen02g023710, Sopen02g023770, Sopen02g023790, Sopen02g023850, Sopen02g023860, Sopen02g023930, Sopen02g023940, Sopen02g024080, Sopen02g024110, Sopen02g024300, Sopen02g024390, Sopen02g024520, Sopen02g024660, Sopen02g024670,
Sopen02g024680, Sopen02g024720, Sopen02g024880, Sopen02g024910, Sopen02g025010, Sopen02g025040, Sopen02g025060, Sopen02g025160, Sopen02g025250, Sopen02g025280, Sopen02g025330, Sopen02g025450, Sopen02g025590, Sopen02g025650, Sopen02g025680, Sopen02g025790, Sopen02g025910, Sopen02g026340, Sopen02g026380, Sopen02g026460, Sopen02g026570, Sopen02g026740, Sopen02g026760, Sopen02g026920, Sopen02g027070,
Sopen02g027110, Sopen02g027250, Sopen02g027270, Sopen02g027310, Sopen02g027340, Sopen02g027360, Sopen02g027370, Sopen02g027480, Sopen02g027520, Sopen02g027630, Sopen02g027640, Sopen02g027650, Sopen02g027820, Sopen02g027890, Sopen02g027900, Sopen02g028040, Sopen02g028090, Sopen02g028200, Sopen02g028280, Sopen02g028350, Sopen02g028590, Sopen02g028600, Sopen02g028710, Sopen02g028790, Sopen02g028880,
Sopen02g029150, Sopen02g029200, Sopen02g029290, Sopen02g029300, Sopen02g029340, Sopen02g029370, Sopen02g029390, Sopen02g029400, Sopen02g029550, Sopen02g029560, Sopen02g029580, Sopen02g029670, Sopen02g029680, Sopen02g029730, Sopen02g029790, Sopen02g029880, Sopen02g030050, Sopen02g030060, Sopen02g030070, Sopen02g030160, Sopen02g030190, Sopen02g030250, Sopen02g030290, Sopen02g030300, Sopen02g030310,
Sopen02g030490, Sopen02g030580, Sopen02g030640, Sopen02g030650, Sopen02g030660, Sopen02g030670, Sopen02g030710, Sopen02g030760, Sopen02g030830, Sopen02g030870, Sopen02g031000, Sopen02g031010, Sopen02g031020, Sopen02g031080, Sopen02g031110, Sopen02g031160, Sopen02g031180, Sopen02g031290, Sopen02g031450, Sopen02g031470, Sopen02g031530, Sopen02g031560, Sopen02g031740, Sopen02g031750, Sopen02g031760,
Sopen02g031780, Sopen02g031800, Sopen02g031870, Sopen02g032010, Sopen02g032060, Sopen02g032100, Sopen02g032140, Sopen02g032200, Sopen02g032290, Sopen02g032770, Sopen02g032780, Sopen02g032820, Sopen02g032840, Sopen02g032870, Sopen02g032880, Sopen02g032930, Sopen02g032980, Sopen02g032990, Sopen02g033000, Sopen02g033030, Sopen02g033040, Sopen02g033070, Sopen02g033080, Sopen02g033090, Sopen02g033230,
Sopen02g033260, Sopen02g033350, Sopen02g033500, Sopen02g033510, Sopen02g033520, Sopen02g033610, Sopen02g033620, Sopen02g033810, Sopen02g033990, Sopen02g034030, Sopen02g034200, Sopen02g034290, Sopen02g034310, Sopen02g034360, Sopen02g034370, Sopen02g034410, Sopen02g034460, Sopen02g034500, Sopen02g034530, Sopen02g034550, Sopen02g034620, Sopen02g034850, Sopen02g034930, Sopen02g035080, Sopen02g035100,
Sopen02g035110, Sopen02g035160, Sopen02g035180, Sopen02g035340, Sopen02g035390, Sopen02g035470, Sopen02g035560, Sopen02g035710, Sopen02g035730, Sopen02g035810, Sopen02g035830, Sopen02g035880, Sopen02g035940, Sopen02g035970, Sopen02g036000, Sopen02g036040, Sopen02g036100, Sopen02g036170, Sopen02g036390, Sopen02g036420, Sopen02g036610, Sopen02g036630, Sopen02g036840, Sopen02g036920, Sopen02g036990,
Sopen02g037010, Sopen02g037050, Sopen02g037170, Sopen02g037220, Sopen02g037240, Sopen02g037250, Sopen02g037260, Sopen02g037330, Sopen02g037350, Sopen02g037360, Sopen02g037380, Sopen02g037490, Sopen02g037510, Sopen02g037540, Sopen02g037560, Sopen02g037610, Sopen02g037650, Sopen02g037680, Sopen02g037760, Sopen02g037800, Sopen02g037850, Sopen02g037920, Sopen02g038000, Sopen02g038020, Sopen02g038170,
Sopen02g038200, Sopen02g038240, Sopen02g038260, Sopen02g038310, Sopen02g038370, Sopen02g038490, Sopen02g038580, Sopen02g038620, Sopen02g038640, Sopen02g038770, Sopen02g038810, Sopen02g038830, Sopen02g038880, Sopen02g038910, Sopen02g038960, Sopen02g039000, Sopen02g039200, Sopen02g039210, Sopen02g039230, Sopen02g039290, Sopen03g001040, Sopen03g001050, Sopen03g001100, Sopen03g001110, Sopen03g001160,
Sopen03g001240, Sopen03g001370, Sopen03g001420, Sopen03g001430, Sopen03g001440, Sopen03g001470, Sopen03g001870, Sopen03g001930, Sopen03g001970, Sopen03g001980, Sopen03g002050, Sopen03g002170, Sopen03g002180, Sopen03g002320, Sopen03g002360, Sopen03g002380, Sopen03g002530, Sopen03g002590, Sopen03g002750, Sopen03g002920, Sopen03g002980, Sopen03g003040, Sopen03g003060, Sopen03g003220, Sopen03g003230,
Sopen03g003260, Sopen03g003310, Sopen03g003400, Sopen03g003440, Sopen03g003480, Sopen03g003540, Sopen03g003550, Sopen03g003630, Sopen03g003660, Sopen03g003770, Sopen03g003810, Sopen03g003830, Sopen03g003910, Sopen03g003930, Sopen03g003950, Sopen03g004090, Sopen03g004250, Sopen03g004510, Sopen03g004520, Sopen03g004550, Sopen03g004570, Sopen03g004640, Sopen03g004760, Sopen03g004790, Sopen03g004900,
Sopen03g005160, Sopen03g005230, Sopen03g005470, Sopen03g005530, Sopen03g005620, Sopen03g005630, Sopen03g005780, Sopen03g005850, Sopen03g005960, Sopen03g006000, Sopen03g006250, Sopen03g006550, Sopen03g006790, Sopen03g006810, Sopen03g006860, Sopen03g006940, Sopen03g007020, Sopen03g007160, Sopen03g007230, Sopen03g007260, Sopen03g007420, Sopen03g007470, Sopen03g007510, Sopen03g007560, Sopen03g007600,
Sopen03g007750, Sopen03g007790, Sopen03g007840, Sopen03g007860, Sopen03g007970, Sopen03g008050, Sopen03g008060, Sopen03g008240, Sopen03g008300, Sopen03g008370, Sopen03g008460, Sopen03g008490, Sopen03g008500, Sopen03g008520, Sopen03g008530, Sopen03g008590, Sopen03g008660, Sopen03g008680, Sopen03g008690, Sopen03g008910, Sopen03g008970, Sopen03g009140, Sopen03g009250, Sopen03g009260, Sopen03g009750,
Sopen03g009760, Sopen03g010040, Sopen03g010210, Sopen03g010330, Sopen03g010590, Sopen03g010660, Sopen03g010690, Sopen03g010780, Sopen03g011290, Sopen03g011350, Sopen03g011410, Sopen03g011500, Sopen03g011760, Sopen03g011850, Sopen03g011880, Sopen03g011950, Sopen03g011980, Sopen03g012030, Sopen03g012260, Sopen03g012370, Sopen03g012540, Sopen03g012660, Sopen03g012770, Sopen03g012810, Sopen03g012910,
Sopen03g012990, Sopen03g013050, Sopen03g013100, Sopen03g013110, Sopen03g013220, Sopen03g013370, Sopen03g013440, Sopen03g013510, Sopen03g013640, Sopen03g013890, Sopen03g013900, Sopen03g014110, Sopen03g014240, Sopen03g014350, Sopen03g014580, Sopen03g014630, Sopen03g014780, Sopen03g014850, Sopen03g015010, Sopen03g015050, Sopen03g015090, Sopen03g015180, Sopen03g015260, Sopen03g015290, Sopen03g015470,
Sopen03g015480, Sopen03g016080, Sopen03g016100, Sopen03g016350, Sopen03g016360, Sopen03g016370, Sopen03g016680, Sopen03g017090, Sopen03g017320, Sopen03g017460, Sopen03g017540, Sopen03g017620, Sopen03g017630, Sopen03g017730, Sopen03g017930, Sopen03g018090, Sopen03g018200, Sopen03g018210, Sopen03g018220, Sopen03g018270, Sopen03g018390, Sopen03g018660, Sopen03g018710, Sopen03g018940, Sopen03g019670,
Sopen03g019790, Sopen03g019950, Sopen03g020200, Sopen03g020310, Sopen03g020510, Sopen03g020730, Sopen03g020850, Sopen03g020870, Sopen03g020880, Sopen03g020930, Sopen03g021070, Sopen03g021400, Sopen03g021450, Sopen03g021470, Sopen03g021570, Sopen03g021690, Sopen03g021700, Sopen03g021710, Sopen03g021760, Sopen03g021840, Sopen03g022400, Sopen03g022410, Sopen03g022430, Sopen03g022560, Sopen03g022580,
Sopen03g022620, Sopen03g022690, Sopen03g022840, Sopen03g022880, Sopen03g023000, Sopen03g023110, Sopen03g023200, Sopen03g023240, Sopen03g023340, Sopen03g023360, Sopen03g023450, Sopen03g023480, Sopen03g023500, Sopen03g023600, Sopen03g023610, Sopen03g023670, Sopen03g023680, Sopen03g023720, Sopen03g023860, Sopen03g023950, Sopen03g024000, Sopen03g024050, Sopen03g024070, Sopen03g024120, Sopen03g024160,
Sopen03g024290, Sopen03g024310, Sopen03g024580, Sopen03g024710, Sopen03g024950, Sopen03g025020, Sopen03g025090, Sopen03g025180, Sopen03g025250, Sopen03g025280, Sopen03g025490, Sopen03g025550, Sopen03g025610, Sopen03g025620, Sopen03g025640, Sopen03g025720, Sopen03g025750, Sopen03g025940, Sopen03g026010, Sopen03g026040, Sopen03g026050, Sopen03g026080, Sopen03g026120, Sopen03g026150, Sopen03g026160,
Sopen03g026190, Sopen03g026240, Sopen03g026270, Sopen03g026310, Sopen03g026370, Sopen03g026400, Sopen03g026460, Sopen03g026560, Sopen03g026570, Sopen03g026690, Sopen03g026790, Sopen03g027050, Sopen03g027200, Sopen03g027310, Sopen03g027410, Sopen03g027430, Sopen03g027480, Sopen03g027610, Sopen03g027650, Sopen03g027670, Sopen03g027720, Sopen03g027760, Sopen03g027790, Sopen03g027890, Sopen03g027970,
Sopen03g028080, Sopen03g028100, Sopen03g028140, Sopen03g028200, Sopen03g028240, Sopen03g028250, Sopen03g028310, Sopen03g028340, Sopen03g028360, Sopen03g028460, Sopen03g028620, Sopen03g028650, Sopen03g028730, Sopen03g028850, Sopen03g028920, Sopen03g029180, Sopen03g029190, Sopen03g029200, Sopen03g029230, Sopen03g029260, Sopen03g029270, Sopen03g029300, Sopen03g029340, Sopen03g029360, Sopen03g029640,
Sopen03g029680, Sopen03g029950, Sopen03g030090, Sopen03g030290, Sopen03g030320, Sopen03g030360, Sopen03g030390, Sopen03g030450, Sopen03g030500, Sopen03g030520, Sopen03g030640, Sopen03g030710, Sopen03g030740, Sopen03g031060, Sopen03g031090, Sopen03g031370, Sopen03g031490, Sopen03g031820, Sopen03g031920, Sopen03g031940, Sopen03g032020, Sopen03g032100, Sopen03g032110, Sopen03g032160, Sopen03g032170,
Sopen03g032230, Sopen03g032250, Sopen03g032420, Sopen03g032430, Sopen03g032500, Sopen03g032570, Sopen03g032640, Sopen03g032720, Sopen03g032840, Sopen03g032870, Sopen03g032880, Sopen03g032910, Sopen03g033030, Sopen03g033070, Sopen03g033080, Sopen03g033090, Sopen03g033110, Sopen03g033120, Sopen03g033170, Sopen03g033200, Sopen03g033220, Sopen03g033240, Sopen03g033390, Sopen03g033410, Sopen03g033460,
Sopen03g033650, Sopen03g033670, Sopen03g033750, Sopen03g033770, Sopen03g033780, Sopen03g033800, Sopen03g033810, Sopen03g033850, Sopen03g033870, Sopen03g033930, Sopen03g033940, Sopen03g034230, Sopen03g034250, Sopen03g034340, Sopen03g034370, Sopen03g034650, Sopen03g034680, Sopen03g034750, Sopen03g034810, Sopen03g034860, Sopen03g034870, Sopen03g034950, Sopen03g034960, Sopen03g034980, Sopen03g035010,
Sopen03g035050, Sopen03g035140, Sopen03g035180, Sopen03g035220, Sopen03g035250, Sopen03g035350, Sopen03g035370, Sopen03g035460, Sopen03g035510, Sopen03g035550, Sopen03g035560, Sopen03g035630, Sopen03g035660, Sopen03g035780, Sopen03g035850, Sopen03g035930, Sopen03g036000, Sopen03g036040, Sopen03g036090, Sopen03g036120, Sopen03g036380, Sopen03g036430, Sopen03g036440, Sopen03g036450, Sopen03g036520,
Sopen03g036580, Sopen03g036590, Sopen03g036630, Sopen03g036680, Sopen03g036700, Sopen03g036870, Sopen03g036900, Sopen03g036970, Sopen03g037000, Sopen03g037010, Sopen03g037040, Sopen03g037050, Sopen03g037240, Sopen03g037260, Sopen03g037270, Sopen03g037380, Sopen03g037390, Sopen03g037580, Sopen03g037610, Sopen03g037710, Sopen03g037730, Sopen03g037980, Sopen03g038060, Sopen03g038080, Sopen03g038090,
Sopen03g038100, Sopen03g038270, Sopen03g038280, Sopen03g038430, Sopen03g038500, Sopen03g038590, Sopen03g038690, Sopen03g038710, Sopen03g038990, Sopen03g039010, Sopen03g039130, Sopen03g039200, Sopen03g039230, Sopen03g039290, Sopen03g039340, Sopen03g039620, Sopen03g039630, Sopen03g039650, Sopen03g039680, Sopen03g039720, Sopen03g039740, Sopen03g039800, Sopen03g039890, Sopen03g039910, Sopen03g040240

Regulon: Sopen06g022000 targets
